Pathway: Phagosome - Aspergillus chevalieri
KEGG pathway ache04145
Organism: Aspergillus chevalieri (Eukaryotes > Fungi > Ascomycetes > Eurotiomycetes)
Genes are placed on KEGG's reference pathway by orthology. The organism may not use every step.
Only part of this genome's gene assignments is listed here.
Class: Cellular Processes > Transport and catabolism

Interactions and regulation (reference wiring, genes placed by orthology)
  YPT52/ACHE_21045A [RAB5C] binds VPS34.
  The complex of ACHE_41197S [DYNC1H]/ACHE_60670A [DYNC1I] + ACHE_41231S [RAB7A] binds the complex of TUB1/ACHE_31350A [TUBA] + TUB2.
  TUB1/ACHE_31350A [TUBA] binds TUB2.

Genes
  VPS34 (ACHE_50569S): phosphatidylinositol (PI) 3-kinase [K00914; EC 2.7.1.137]
  FAB1 (ACHE_11376A): 1-phosphatidylinositol-3-phosphate 5-kinase [K00921; EC 2.7.1.150]
  ACHE_20757A: uncharacterized protein [K01077; EC 3.1.3.1]
  ACHE_20604S: uncharacterized protein [K01379; EC 3.4.23.5]
  VMA13 (ACHE_30133S): V-type H+-transporting ATPase subunit H [K02144]
  VMA1 (ACHE_51016S): H(+)-transporting V1 sector ATPase subunit A [K02145; EC 7.1.2.2]
  VMA6 (ACHE_20182A): V-type H+-transporting ATPase subunit d [K02146]
  VMA2 (ACHE_40776A): vacuolar ATP synthase subunit B [K02147]
  VMA5 (ACHE_30119A): V-type H+-transporting ATPase subunit C [K02148]
  VMA8 (ACHE_41224A): V-type H+-transporting ATPase subunit D [K02149]
  VMA4 (ACHE_21427S): V-type H+-transporting ATPase subunit E [K02150]
  VMA7 (ACHE_40651S): V-type H+-transporting ATPase subunit F [K02151]
  VMA9 (ACHE_40664S): V-type H+-transporting ATPase subunit e [K02153]
  VPH1 (ACHE_10184A): H(+)-transporting V0 sector ATPase subunit A [K02154]
  VMA3 (ACHE_20289A): V-type H+-transporting ATPase 16kDa proteolipid subunit [K02155]
  VMA11 (ACHE_50549S): V-type H+-transporting ATPase 16kDa proteolipid subunit [K02155]
  VMA16 (ACHE_51238A): V-type H+-transporting ATPase 21kDa proteolipid subunit [K03661]
  RAC1 (ACHE_70453A): Rho GTPase protein rac1 [K04392]
  ACHE_40748S: uncharacterized protein [K04648]
  SSS1 (ACHE_70388S): protein transport protein SEC61 subunit gamma and related proteins [K07342]
  TUB1 (ACHE_11811S): alpha-tubulin [K07374]
  ACHE_31350A: uncharacterized protein [K07374]
  TUB2 (ACHE_30194S): beta-tubulin [K07375]
  YPT52 (ACHE_70776S): GTP-binding protein of the rab/ypt [K07888, K07889]
  ACHE_21045A: uncharacterized protein [K07889]
  ACHE_41231S: uncharacterized protein [K07897; EC 3.6.5.2]
  VPS15 (ACHE_60131S): serine/threonine-protein kinase [K08333; EC 2.7.11.1]
  ATG6 (ACHE_60597S): beclin [K08334]
  ATG12 (ACHE_80711S): ubiquitin-like protein ATG12 [K08336]
  ATG7 (ACHE_80232A): ubiquitin-like modifier-activating enzyme ATG7 [K08337]
  ATG5 (ACHE_11331A): autophagy-related protein 5 [K08339]
  ATG8 (ACHE_11267S): GABA(A) receptor-associated protein [K08341]
  ATG4 (ACHE_70559A): cysteine protease atg4 [K08342; EC 3.4.22.-]
  ATG3 (ACHE_21376S): ubiquitin-like-conjugating enzyme ATG3 [K08343]
  ACHE_60105S: uncharacterized protein [K08515]
  SEC22 (ACHE_50144A): vesicle transport protein SEC22 [K08517]
  SBH1 (ACHE_11672A): protein transport protein SEC61 subunit beta [K09481]
  MRL1 (ACHE_10916A): cation-independent mannose-6-phosphate receptor CI-MPR [K10089]
  ACHE_41197S: uncharacterized protein [K10413]
  ACHE_60670A: uncharacterized protein [K10415]
  DYN2 (ACHE_11668S): dynein light chain LC8-type [K10418]
  SEC61 (ACHE_21373A): protein transport protein SEC61 subunit alpha [K10956]
  VPS27 (ACHE_80425A): hepatocyte growth factor-regulated tyrosine kinase substrate [K12182]
  RO4 (ACHE_10393A): actin-like protein [K16575]
  ACHE_20513S: uncharacterized protein [K20181]
  VAM6 (ACHE_60984S): Vam6/Vps39-like protein vacuolar protein sorting-associated protein 39 [K20183]
  VPS41 (ACHE_21093A): vacuolar protein sorting-associated protein 41 [K20184]
  MON1 (ACHE_80399S): vacuolar fusion protein MON1 [K20195]
